Coenzyme F420 biosynthesis in Methanosarcina barkeri MS

Class: Cofactor biosynthesis. Proteins placed by automatic annotation (unreviewed entries).

Member: coenzyme F420-0:L-glutamate ligase (EC 6.3.2.31); coenzyme F420-1:gamma-L-glutamate ligase (EC 6.3.2.34). Genes: cofE (MSBRM_0140, A0A0E3QRK6)
  oxidized coenzyme F420-0 + GTP + L-glutamate = oxidized coenzyme F420-1 + GDP + phosphate + H(+) [RHEA:30555]
  oxidized coenzyme F420-1 + GTP + L-glutamate = oxidized coenzyme F420-2 + GDP + phosphate + H(+) [RHEA:30523]
Member: 2-phospho-L-lactate guanylyltransferase (EC 2.7.7.68). Genes: cofC (MSBRM_1569, A0A0E3QVB1)
  (2S)-2-phospholactate + GTP + H(+) = (2S)-lactyl-2-diphospho-5'-guanosine + diphosphate [RHEA:63424]
Member: 2-phospho-L-lactate transferase (EC 2.7.8.28). Genes: cofD (MSBRM_0533, A0A0E3LMS5)
  (2S)-lactyl-2-diphospho-5'-guanosine + 7,8-didemethyl-8-hydroxy-5-deazariboflavin = oxidized coenzyme F420-0 + GMP + H(+) [RHEA:63444]
Other members. Genes: MSBRM_0348 (A0A0E3LMN8)
